MapMan bin: Protein homeostasis > ubiquitin-proteasome system > ubiquitin-fold protein conjugation > ubiquitin conjugation (ubiquitylation) > ubiquitin-ligase E3 activities > RING-domain E3 ligase activities > RING-v-class E3 ligase
Species: Malus domestica
Database: MapMan bin assignment (PLAZA 5.0)
Identifier: 19.2.2.1.4.3.4
Parent bin: Protein homeostasis > ubiquitin-proteasome system > ubiquitin-fold protein conjugation > ubiquitin conjugation (ubiquitylation) > ubiquitin-ligase E3 activities > RING-domain E3 ligase activities

Genes assigned to this bin (20):
- MD08G1119900
- MD06G1193400
- MD17G1124100
- MD14G1200500
- MD16G1031200
- MD11G1315500
- MD13G1175100
- MD09G1135100
- MD09G1051400
- MD17G1041600
- MD12G1119900
- MD09G1259600
- MD16G1072700
- MD16G1176800
- MD03G1296100
- MD03G1116800
- MD13G1072100
- MD11G1134800
- MD13G1028300
- MD04G1099800
